Organism: Triticum turgidum
Source: MapMan bin assignment (PLAZA 5.0)

Genes assigned to this bin (2):
- TRITD7Av1G202740
- TRITD7Bv1G156310

MapMan bin: RNA biosynthesis > RNA polymerase III-dependent transcription > TFIIIe transcription factor complex > component RPC34
Identifier: 15.4.5.2
Parent bin: RNA biosynthesis > RNA polymerase III-dependent transcription > TFIIIe transcription factor complex
